Organism: Trichlorobacter lovleyi SZ. Proteins placed by automatic annotation (unreviewed entries).

Member: tRNA (guanine(46)-N(7))-methyltransferase (EC 2.1.1.33). Genes: trmB (Glov_2910, B3E844)
  guanosine(46) in tRNA + S-adenosyl-L-methionine = N(7)-methylguanosine(46) in tRNA + S-adenosyl-L-homocysteine [RHEA:42708]

Pathway: N(7)-methylguanine-tRNA biosynthesis (trna modification) in Trichlorobacter lovleyi SZ.
